Pathway: Nitrogen metabolism - Hydrogenophaga crocea
KEGG pathway hcz00910
Organism: Hydrogenophaga crocea (Prokaryotes > Bacteria > Betaproteobacteria > Hydrogenophaga)
Genes are placed on KEGG's reference pathway by orthology. The organism may not use every step.
Class: Metabolism > Energy metabolism

## Assimilatory nitrate reduction, nitrate => ammonia (module M00531, complete in this genome)
Step 1: Nitrate <=> Nitrite. Nitrite + Acceptor + H2O <=> Nitrate + Reduced acceptor (R00798, EC 1.7.99.-). Catalysed by assimilatory nitrate reductase catalytic subunit: G9Q37_03075.
Step 2: Nitrite => Ammonia. Ammonia + 3 NAD+ + 2 H2O <=> Nitrite + 3 NADH + 3 H+ (R00787, EC 1.7.1.4). Catalysed by nitrite reductase [NAD(P)H] small subunit: nirD (G9Q37_03080); nitrite reductase [NAD(P)H] large subunit: G9Q37_03085. Alternatively: Ammonia + 3 NADP+ + 2 H2O <=> Nitrite + 3 NADPH + 3 H+ (R00789, EC 1.7.1.4). Catalysed by nitrite reductase [NAD(P)H] small subunit: nirD; nitrite reductase [NAD(P)H] large subunit: G9Q37_03085.

## Further reactions
Ammonia => L-Glutamine. ATP + L-Glutamate + Ammonia <=> ADP + Orthophosphate + L-Glutamine (R00253, EC 6.3.1.2). Catalysed by glutamine synthetase: glnA (G9Q37_03975), G9Q37_05780, G9Q37_14805, G9Q37_17500, glnT (G9Q37_17545).
L-Glutamate <=> Ammonia. L-Glutamate + NAD+ + H2O <=> 2-Oxoglutarate + Ammonia + NADH + H+ (R00243, EC 1.4.1.3). Catalysed by glutamate dehydrogenase (NAD(P)+): G9Q37_03240.
L-Glutamate <=> Ammonia. L-Glutamate + NADP+ + H2O <=> 2-Oxoglutarate + Ammonia + NADPH + H+ (R00248, EC 1.4.1.13, 1.4.1.3, 1.4.1.4). Catalysed by glutamate dehydrogenase (NAD(P)+): G9Q37_03240; glutamate dehydrogenase (NADP+): gdhA (G9Q37_18885); glutamate synthase (NADPH) large chain: G9Q37_20815; glutamate synthase (NADPH) small chain: G9Q37_20820.
L-Glutamine => L-Glutamate. 2 L-Glutamate + NADP+ <=> L-Glutamine + 2-Oxoglutarate + NADPH + H+ (R00114, EC 1.4.1.13). Catalysed by glutamate synthase (NADPH) large chain: G9Q37_20815; glutamate synthase (NADPH) small chain: G9Q37_20820.
CO2 => HCO3-. HCO3- + H+ <=> CO2 + H2O (R10092, EC 4.2.1.1). Catalysed by carbonic anhydrase: can (G9Q37_19145).
HCO3- + Cyanate => Carbamate. Cyanate + H+ + HCO3- <=> CO2 + Carbamate (R03546, EC 4.2.1.104). Catalysed by cyanate lyase: cynS (G9Q37_17790).
2-Nitropropane => Nitrite. Ethylnitronate + Oxygen + Reduced FMN <=> Acetaldehyde + Nitrite + FMN + H2O (R00025, EC 1.13.12.16). Catalysed by nitronate monooxygenase: G9Q37_10450, G9Q37_18465.

## Other genes on the map
G9Q37_03100: ABC transporter substrate-binding protein [K15576]
G9Q37_17775: ABC transporter substrate-binding protein [K15576]
ntrB (G9Q37_03095): nitrate ABC transporter permease [K15577]
ntrB (G9Q37_17780): nitrate ABC transporter permease [K15577]
G9Q37_03090: ABC transporter ATP-binding protein [K15578; EC 7.3.2.4]
G9Q37_17785: ABC transporter ATP-binding protein [K15578; EC 7.3.2.4]

## Modules complete in this genome
Assimilatory nitrate reduction, nitrate => ammonia (M00531)
